A KEGG organism pathway
Organism: Burkholderia plantarii ATCC 43733 (Prokaryotes > Bacteria > Betaproteobacteria > Burkholderia)
Derived from the reference map by orthology, which does not show that the pathway is active here.

Reaction sequence 1:
(1) Pyruvate + Thiamin diphosphate => 2-(alpha-Hydroxyethyl)thiamine diphosphate. Pyruvate + Thiamin diphosphate <=> 2-(alpha-Hydroxyethyl)thiamine diphosphate + CO2 (R00014, EC 1.2.4.1). Catalysed by pyruvate dehydrogenase E1 component: bpln_1g10480, bpln_1g25680, bpln_2g09020.
(2) 2-(alpha-Hydroxyethyl)thiamine diphosphate + Enzyme N6-(lipoyl)lysine <=> [Dihydrolipoyllysine-residue acetyltransferase] S-acetyldihydrolipoyllysine + Thiamin diphosphate (R03270, EC 1.2.4.1). Catalysed by pyruvate dehydrogenase E1 component: bpln_1g10480, bpln_1g25680, bpln_2g09020.
(3) [Dihydrolipoyllysine-residue acetyltransferase] S-acetyldihydrolipoyllysine <=> Acetyl-CoA + Enzyme N6-(dihydrolipoyl)lysine. Acetyl-CoA + Enzyme N6-(dihydrolipoyl)lysine <=> CoA + [Dihydrolipoyllysine-residue acetyltransferase] S-acetyldihydrolipoyllysine (R02569, EC 2.3.1.12). Catalysed by pyruvate dehydrogenase E2 component (dihydrolipoyllysine-residue acetyltransferase): bpln_1g21770, bpln_1g25670.
Alternative to steps 1-3: Pyruvate => Acetyl-CoA. Pyruvate + CoA + NAD+ <=> Acetyl-CoA + CO2 + NADH + H+ (R00209, EC 1.2.1.104). Catalysed by pyruvate dehydrogenase E1 component: bpln_1g10480, bpln_1g25680, bpln_2g09020; dihydrolipoyl dehydrogenase: bpln_1g15900, bpln_1g25660, bpln_2g02850; pyruvate dehydrogenase E2 component (dihydrolipoyllysine-residue acetyltransferase): bpln_1g21770, bpln_1g25670.
(4) Enzyme N6-(dihydrolipoyl)lysine <=> Enzyme N6-(lipoyl)lysine. Enzyme N6-(dihydrolipoyl)lysine + NAD+ <=> Enzyme N6-(lipoyl)lysine + NADH + H+ (R07618, EC 1.8.1.4). Catalysed by dihydrolipoyl dehydrogenase: bpln_1g15900, bpln_1g25660, bpln_2g02850.

Reaction sequence 2:
(1) Phosphoenolpyruvate + CO2 => Oxaloacetate. Orthophosphate + Oxaloacetate <=> H2O + Phosphoenolpyruvate + CO2 (R00345, EC 4.1.1.31). Catalysed by phosphoenolpyruvate carboxylase: bpln_1g28480.
(2) Oxaloacetate <=> (S)-Malate. (S)-Malate + NAD+ <=> Oxaloacetate + NADH + H+ (R00342, EC 1.1.1.37). Catalysed by malate dehydrogenase: bpln_2g18990.

Further reactions:
(S)-Malate <=> Pyruvate + CO2. (S)-Malate + NADP+ <=> Pyruvate + CO2 + NADPH + H+ (R00216, EC 1.1.1.40). Catalysed by malate dehydrogenase (oxaloacetate-decarboxylating)(NADP+): bpln_1g02170, bpln_1g05000, bpln_2g10330.
Pyruvate <=> Phosphoenolpyruvate. ATP + Pyruvate + H2O <=> AMP + Phosphoenolpyruvate + Orthophosphate (R00199, EC 2.7.9.2). Catalysed by pyruvate, water dikinase: bpln_1g24070.
Phosphoenolpyruvate => Pyruvate. ATP + Pyruvate <=> ADP + Phosphoenolpyruvate (R00200, EC 2.7.1.40). Catalysed by pyruvate kinase: bpln_1g30230.
Acetyl phosphate => Acetate. Acetyl phosphate + H2O <=> Acetate + Orthophosphate (R00317, EC 3.6.1.7). Catalysed by acylphosphatase: bpln_2g28810.
Acetate <=> Acetyl adenylate. ATP + Acetate <=> Diphosphate + Acetyl adenylate (R00316, EC 6.2.1.1). Catalysed by acetyl-CoA synthetase: bpln_1g12960, bpln_1g26450, bpln_2g08890.
Acetyl adenylate <=> Acetyl-CoA. Acetyl adenylate + CoA <=> AMP + Acetyl-CoA (R00236, EC 6.2.1.1). Catalysed by acetyl-CoA synthetase: bpln_1g12960, bpln_1g26450, bpln_2g08890.
Acetyl-CoA => Acetoacetyl-CoA. 2 Acetyl-CoA <=> CoA + Acetoacetyl-CoA (R00238, EC 2.3.1.9). Catalysed by acetyl-CoA C-acetyltransferase: bpln_1g20210, bpln_1g21310, bpln_1g33180, bpln_2g15920.
Acetyl-CoA => (S)-Malate. (S)-Malate + CoA <=> Acetyl-CoA + H2O + Glyoxylate (R00472, EC 2.3.3.9). Catalysed by malate synthase: bpln_2g19680.
(S)-Malate <=> Pyruvate. (S)-Malate + NAD+ <=> Pyruvate + CO2 + NADH + H+ (R00214, EC 1.1.1.38). Catalysed by malate dehydrogenase (oxaloacetate-decarboxylating): bpln_2g16500.
Pyruvate => Acetate. Pyruvate + Ubiquinone + H2O <=> Acetate + Ubiquinol + CO2 (R03145, EC 1.2.5.1). Catalysed by pyruvate dehydrogenase (quinone): bpln_2g00390, bpln_2g13660.
Acetate <=> Acetyl-CoA. Succinyl-CoA + Acetate <=> Acetyl-CoA + Succinate (R10343, EC 2.8.3.18). Catalysed by succinyl-CoA:acetate CoA-transferase: bpln_2g17450.
Acetyl-CoA => Malonyl-CoA. ATP + Acetyl-CoA + HCO3- <=> ADP + Orthophosphate + Malonyl-CoA (R00742, EC 6.4.1.2). Catalysed by acetyl-CoA carboxylase, biotin carboxylase subunit: bpln_1g04770; acetyl-CoA carboxylase carboxyl transferase subunit alpha: bpln_1g24900; acetyl-CoA carboxylase carboxyl transferase subunit beta: bpln_2g18760; acetyl-CoA carboxylase biotin carboxyl carrier protein: bpln_1g04780.
Acetyl-CoA <=> Acetate. Acetyl-CoA + Propanoate <=> Acetate + Propanoyl-CoA (R00928, EC 2.8.3.1). Catalysed by propionate CoA-transferase: bpln_2g01620.
Acetyl-CoA => alpha-Isopropylmalate. alpha-Isopropylmalate + CoA <=> Acetyl-CoA + 3-Methyl-2-oxobutanoic acid + H2O (R01213, EC 2.3.3.13). Catalysed by 2-isopropylmalate synthase: bpln_1g27130, bpln_1g32130, bpln_2g17190.
Pyruvate <=> (R)-Lactate. (R)-Lactate + Quinone <=> Pyruvate + Hydroquinone (R11591, EC 1.1.5.12). Catalysed by D-lactate dehydrogenase (quinone): bpln_2g27730.
(R)-Lactate => Pyruvate. (R)-Lactate + 2 Ferricytochrome c <=> Pyruvate + 2 Ferrocytochrome c + 2 H+ (R00197, EC 1.1.2.4). Catalysed by D-lactate dehydrogenase (cytochrome): bpln_1g05940.
(R)-Lactate <=> Pyruvate. (R)-Lactate + NAD+ <=> Pyruvate + NADH + H+ (R00704, EC 1.1.1.28). Catalysed by D-lactate dehydrogenase (quinone): bpln_2g27730.
Phosphoenolpyruvate => Pyruvate. Nucleoside triphosphate + Pyruvate <=> NDP + Phosphoenolpyruvate (R02320, EC 2.7.1.40). Catalysed by pyruvate kinase: bpln_1g30230.
Oxaloacetate <=> Phosphoenolpyruvate. GTP + Oxaloacetate <=> GDP + Phosphoenolpyruvate + CO2 (R00431, EC 4.1.1.32). Catalysed by phosphoenolpyruvate carboxykinase (GTP): bpln_1g11540.
Oxaloacetate <=> Phosphoenolpyruvate. ITP + Oxaloacetate <=> IDP + Phosphoenolpyruvate + CO2 (R00726, EC 4.1.1.32). Catalysed by phosphoenolpyruvate carboxykinase (GTP): bpln_1g11540.
(S)-Malate <=> Fumarate. (S)-Malate <=> Fumarate + H2O (R01082, EC 4.2.1.2). Catalysed by fumarate hydratase, class I: bpln_1g26480; fumarate hydratase subunit alpha: bpln_2g12100; fumarate hydratase subunit beta: bpln_2g12110; fumarate hydratase, class II: bpln_1g09150.
(S)-Lactate <=> Pyruvate. (S)-Lactate + NAD+ <=> Pyruvate + NADH + H+ (R00703, EC 1.1.1.27). Catalysed by L-lactate dehydrogenase: bpln_2g26620.
Ethanol <=> Acetaldehyde. Ethanol + NADP+ <=> Acetaldehyde + NADPH + H+ (R00746, EC 1.1.1.2). Catalysed by alcohol dehydrogenase (NADP+): bpln_1g34710.
Acetaldehyde <=> Acetyl-CoA. Acetaldehyde + CoA + NAD+ <=> Acetyl-CoA + NADH + H+ (R00228, EC 1.2.1.10). Catalysed by acetaldehyde dehydrogenase: bpln_1g12700, bpln_2g02940.
Acetaldehyde <=> Acetate. Acetaldehyde + NAD+ + H2O <=> Acetate + NADH + H+ (R00710, EC 1.2.1.3). Catalysed by aldehyde dehydrogenase (NAD+): bpln_1g28420, bpln_2g16870, bpln_2g26180.
Acetaldehyde <=> Acetate. Acetaldehyde + NADP+ + H2O <=> Acetate + NADPH + H+ (R00711, EC 1.2.1.-). Catalysed by aldehyde dehydrogenase: bpln_1g00910.
Ethanol <=> Acetaldehyde. Ethanol + NAD+ <=> Acetaldehyde + NADH + H+ (R00754, EC 1.1.1.1). Catalysed by S-(hydroxymethyl)glutathione dehydrogenase / alcohol dehydrogenase: bpln_1g30040, bpln_2g13350; alcohol dehydrogenase, propanol-preferring: bpln_1p1270, bpln_2g08080; alcohol dehydrogenase: bpln_2g21230.
(R)-S-Lactoylglutathione => (R)-Lactate. (R)-S-Lactoylglutathione + H2O <=> Glutathione + (R)-Lactate (R01736, EC 3.1.2.6). Catalysed by hydroxyacylglutathione hydrolase: bpln_1g01890, bpln_1g11750.
(R)-Lactaldehyde <=> Methylglyoxal. (R)-Lactaldehyde + NAD+ <=> Methylglyoxal + NADH + H+ (R02527, EC 1.1.1.79). Catalysed by glyoxylate/hydroxypyruvate reductase: bpln_1g33340, bpln_2g17000.
Methylglyoxal => Pyruvate. Methylglyoxal + NAD+ + H2O <=> Pyruvate + NADH + H+ (R00203, EC 1.2.1.22). Catalysed by lactaldehyde dehydrogenase / glycolaldehyde dehydrogenase: bpln_2g07760.
(S)-Lactaldehyde => (S)-Lactate. (S)-Lactaldehyde + NAD+ + H2O <=> (S)-Lactate + NADH + H+ (R01446, EC 1.2.1.22). Catalysed by lactaldehyde dehydrogenase / glycolaldehyde dehydrogenase: bpln_2g07760.
(R)-S-Lactoylglutathione <=> Methylglyoxal. (R)-S-Lactoylglutathione <=> Glutathione + Methylglyoxal (R02530, EC 4.4.1.5). Catalysed by lactoylglutathione lyase: bpln_1g20270, bpln_1g31220.

Other genes on the map:
bpln_2g15800: putative L-lactate dehydrogenase K29125
bpln_1g09270: D-isomer specific 2-hydroxyacid dehydrogenase NAD-binding protein [K00090; EC 1.1.1.79, 1.1.1.81, 1.1.1.215]
bpln_1g19890: Gluconate 2-dehydrogenase [K00090; EC 1.1.1.79, 1.1.1.81, 1.1.1.215]
bpln_1g14130: 5-carboxymethyl-2-hydroxymuconate delta-isomerase [K29029; EC 5.3.2.2]
bpln_2g04160: class I cytochrome c [K06150; EC 1.1.99.3]
bpln_2g10050: cytochrome c, class I [K06150; EC 1.1.99.3]

Name of this pathway: Pyruvate metabolism - Burkholderia plantarii ATCC 43733
KEGG pathway bpla00620
Class: Metabolism > Carbohydrate metabolism

Modules complete in this genome:
CAM (Crassulacean acid metabolism), dark (M00168)
Pyruvate oxidation, pyruvate => acetyl-CoA (M00307)
